Heme O biosynthesis in Nostoc flagelliforme CCNUN1

Class: Porphyrin-containing compound metabolism. Proteins placed by automatic annotation (unreviewed entries).

Sub-pathway: heme O from protoheme
Step 1 of 1: heme o synthase (EC 2.5.1.141). Genes: ctaB (COO91_03030, A0A2K8SNW5)
  heme b + (2E,6E)-farnesyl diphosphate + H2O = Fe(II)-heme o + diphosphate [RHEA:28070]
